Organism: Dicentrarchus labrax. Proteins placed by automatic annotation (unreviewed entries).

Sub-pathway: (R)-mevalonate from acetyl-CoA
Step 2 of 3: hydroxymethylglutaryl-CoA synthase (EC 2.3.3.10). Genes: hmgcs1 (A0A8C4NKQ5)
  acetoacetyl-CoA + acetyl-CoA + H2O = (3S)-3-hydroxy-3-methylglutaryl-CoA + CoA + H(+) [RHEA:10188]
Step 3 of 3: hydroxymethylglutaryl-CoA reductase (NADPH) (EC 1.1.1.34). Genes: Q6TBX9, LOC127370157 (A0A8C4HZK3), hmgcra (A0A8C4INR7)
  (R)-mevalonate + 2 NADP(+) + CoA = (3S)-3-hydroxy-3-methylglutaryl-CoA + 2 NADPH + 2 H(+) [RHEA:15989]

Pathway: (R)-mevalonate biosynthesis (metabolic intermediate biosynthesis) in Dicentrarchus labrax.
